cinnamate esters biosynthesis

Organism: Brachypodium distachyon
Source: BrachypodiumCyc table of 20230103 (computationally predicted pathway/genome database)

Reactions in order:
1. UDP-α-D-glucose + trans-cinnamate => UDP + trans-cinnamoyl-β-D-glucoside (EC 2.4.1.177; CINNAMATE-GLUCOSYLTRANSFERASE-RXN)
   enzyme: trans-cinnamate glucosyltransferase, encoded by Bradi1g70260, Bradi2g08147, Bradi2g44786, Bradi2g44820, Bradi3g09330

Genes (5): Bradi1g70260, Bradi2g08147, Bradi2g44786, Bradi2g44820, Bradi3g09330

Identifier: PWY-5968
Pathway class: Cinnamate Biosynthesis
Evidence in the reference record: computational

Summary (from the reference record of this pathway):
Fragaria x ananassa fruits accumulate cinnamoyl glucose esters during fruit ripening. These esters may be the precursors of the extensive secondary metabolites that contribute to aroma and flavor of the fully ripe fruits. These glucosides either serves as storage compounds, activated intermediates or as bioactive defense compounds [PMID 17323078]. In Vanilla planifolia cultures, the induction of UDP-glc;trans cinnamic acid glucosyl-transferase happens after 24 hours after being elicited with kinetin [PMID 16668858]. trans-cinnamoyl-β-D-glucoside is an intermediate in the chlorogenic acid biosynthesis of Ipomoea batatas [PMID 6231280].
